One subsystem of cokagem C.okamuranus carotenoid curated, a genome-scale metabolic model of Cladosiphon okamuranus: 5 reactions and 8 genes.

1. pyridoxine kinase
   ATP + pyridoxine → ADP + H+ + pyridoxine 5'-phosphate  (cytosol)
   Genes: (g17466.t1) or (g6432.t1)

2. pyridoxamine-phosphate oxidase
   pyridoxine 5'-phosphate + oxygen → pyridoxal 5'-phosphate + hydrogen peroxide  (cytosol)
   Genes: (g11593.t1) or (g13006.t1) or (g8985.t1) or (g15506.t2) or (g15506.t1) or (g15504.t1)

3. pyridoxamine kinase
   ATP + pyridoxamine → pyridoxamine 5'-phosphate + H+ + ADP  (cytosol)
   Genes: (g17466.t1) or (g6432.t1)

4. pyridoxamine-phosphate oxidase
   pyridoxamine 5'-phosphate + oxygen + H2O → hydrogen peroxide + pyridoxal 5'-phosphate + ammonium  (cytosol)
   Genes: (g8985.t1) or (g11593.t1) or (g13006.t1) or (g15506.t2) or (g15506.t1) or (g15504.t1)

5. pyridoxal kinase
   ATP + pyridoxal → H+ + pyridoxal 5'-phosphate + ADP  (cytosol)
   Genes: (g17466.t1) or (g6432.t1)

Genes: g8985.t1, g11593.t1, g13006.t1, g15506.t2, g15506.t1, g15504.t1, g17466.t1, g6432.t1

Subsystem: pyridoxal 5'-phosphate salvage I